Path2Models BMID000000141783: Biosynthesis of ansamycins
Organism: Vibrio sp. (strain Ex25)
1 reaction and 1 gene.
The model assigns no subsystems; reactions are grouped by the KEGG pathway of their KEGG reaction, so a group may be only a fragment of its pathway. Arrows are two-way because the pipeline did not curate directions.

reaction | equation | compartment | EC | gene rule | PMID
MNXR60191_i: sedoheptulose-7-phosphate:D-glyceraldehyde-3-phosphate glycolaldehydetransferase | sedoheptulose 7-phosphate(2-) + 1-deoxy-1-imino-D-erythrose 4-phosphate <-> 3-amino-3-deoxy-D-fructose 6-phosphate + D-ribose 5-phosphate | intracellular | 2.2.1.-, 2.2.1.1 | tkt [VEA_000495] or tkt [VEA_002468] | -